Clusters of the STRING functional association network
Organism: Methanobacterium formicicum

Cobalamin biosynthesis, and Quinate/shikimate 5-dehydrogenase/glutamyl-tRNA reductase: cbiA1, cobS, cbiT, cbiJ, hemA, cbiL
Protoporphyrinogen IX metabolic process: hemB, cobA, hemD, hemL, hemC
Cobalt ion transport, and ECF transporter, substrate-specific component: cbiO1, cbiQ1, cbiN1, cbiM1, cbiQ2, cbiO2, BRM9_RS08620, cbiM2, cbiM3, cbiN2, cbiQ3, cbiO4
Cobalt ion transmembrane transporter activity: cbiO1, cbiQ1, cbiN1, cbiM1, cbiM2
Ligase activity, forming nitrogen-metal bonds: cobN1, cobN2, cobN3, BRM9_RS09260, BRM9_RS09265
Mixed, incl. Exosome, and Ribonucleoprotein complex: rps11p, rps5p, rtcA, BRM9_RS02585, rps6e, BRM9_RS03055, rnp4, BRM9_RS03560, BRM9_RS03570, rrp42, rrp41, rrp4, rnp3, BRM9_RS09755, BRM9_RS09760, csl4, ksgA
Mixed, incl. Periplasmic binding protein, and Formylmethanofuran dehydrogenase, subunit E domain: BRM9_RS12405, fwdE1, BRM9_RS00985, BRM9_RS00990, fwdE2, BRM9_RS01000, BRM9_RS01005, BRM9_RS01010, BRM9_RS01015, BRM9_RS01020, tsaA, BRM9_RS05385, BRM9_RS05390, BRM9_RS05395, BRM9_RS05400, BRM9_RS12195, BRM9_RS12860, BRM9_RS05415, BRM9_RS11810, BRM9_RS11815, BRM9_RS11820, isdE, fwdE3, BRM9_RS11835
Mixed, incl. Formylmethanofuran dehydrogenase, subunit E domain, and ABC transporter, permease protein, BtuC-like: BRM9_RS12405, fwdE1, BRM9_RS00985, BRM9_RS00990, fwdE2, BRM9_RS01000, BRM9_RS01005, BRM9_RS01010, BRM9_RS01015, BRM9_RS01020, tsaA, BRM9_RS11810, BRM9_RS11815, BRM9_RS11820, isdE, fwdE3, BRM9_RS11835
Mixed, incl. Formylmethanofuran dehydrogenase, subunit E domain, and Methyltransferase domain: fwdE1, BRM9_RS00985, BRM9_RS00990, fwdE2, BRM9_RS01000, BRM9_RS01005, BRM9_RS01010, BRM9_RS01015
Exosome: rtcA, rrp42, rrp41, rrp4, csl4
Mixed, incl. YaeB-like, and Formylmethanofuran dehydrogenase, subunit E: tsaA, BRM9_RS11810, BRM9_RS11815, BRM9_RS11820, isdE, fwdE3
Mixed, incl. Predicted transporter (DUF2162), and Protein of unknown function DUF2149: BRM9_RS05385, BRM9_RS05390, BRM9_RS05395, BRM9_RS05400, BRM9_RS12195, BRM9_RS12860, BRM9_RS05415
Mixed, incl. Formylmethanofuran dehydrogenase, subunit E, and Protein kinase domain: fwdE4, BRM9_RS11860, ubiB, BRM9_RS11875, BRM9_RS11885
Mixed, incl. Vacuole, and Cytosol: BRM9_RS06245, BRM9_RS06255, BRM9_RS06260, BRM9_RS06265, BRM9_RS06270
Mixed, incl. Nickel insertion protein, and HxlR-like helix-turn-helix: larC2, BRM9_RS00060, BRM9_RS00380, BRM9_RS12400, larC, BRM9_RS06155, BRM9_RS06160, BRM9_RS06540, BRM9_RS07720, larE, BRM9_RS10755, BRM9_RS11270, purE
Mixed, incl. Nickel insertion protein, and PurE domain: larC2, BRM9_RS00060, larC, BRM9_RS07720, larE, purE
Mixed, incl. Flavoprotein-like superfamily, and Nitroreductase: BRM9_RS12655, BRM9_RS00275, BRM9_RS00280, BRM9_RS00285, BRM9_RS00290, BRM9_RS00295, BRM9_RS00300, BRM9_RS01170, BRM9_RS01180, BRM9_RS01185, BRM9_RS01190, BRM9_RS01195, BRM9_RS01200, BRM9_RS01205, BRM9_RS01210, BRM9_RS01215, BRM9_RS01220, BRM9_RS01225, BRM9_RS12105, BRM9_RS01235, BRM9_RS01700, BRM9_RS01705, BRM9_RS01710, dmpI1, BRM9_RS01720, BRM9_RS01725, BRM9_RS02395, lysN, BRM9_RS02405, BRM9_RS02410, BRM9_RS02415, BRM9_RS05860, BRM9_RS05865, BRM9_RS05870, BRM9_RS07470, BRM9_RS07475, BRM9_RS07480, BRM9_RS07490, BRM9_RS07495, BRM9_RS07500, BRM9_RS07510, BRM9_RS07985, BRM9_RS07990, BRM9_RS07995, BRM9_RS08000, BRM9_RS08005, BRM9_RS10270, BRM9_RS10275, BRM9_RS10370, BRM9_RS10650
Mixed, incl. Flavoprotein-like superfamily, and Nitroreductase: BRM9_RS12655, BRM9_RS00275, BRM9_RS00280, BRM9_RS00285, BRM9_RS00290, BRM9_RS00295, BRM9_RS00300, BRM9_RS01170, BRM9_RS01180, BRM9_RS01185, BRM9_RS01190, BRM9_RS01195, BRM9_RS01200, BRM9_RS01205, BRM9_RS01210, BRM9_RS01215, BRM9_RS01220, BRM9_RS01225, BRM9_RS12105, BRM9_RS01235, BRM9_RS01700, BRM9_RS01705, BRM9_RS01710, dmpI1, BRM9_RS01720, BRM9_RS01725, BRM9_RS02395, lysN, BRM9_RS02405, BRM9_RS02410, BRM9_RS02415, BRM9_RS07985, BRM9_RS07990, BRM9_RS07995, BRM9_RS08000, BRM9_RS08005, BRM9_RS10270, BRM9_RS10275, BRM9_RS10370, BRM9_RS10650
Mixed, incl. Flavoprotein-like superfamily, and Nitroreductase: BRM9_RS12655, BRM9_RS00275, BRM9_RS00280, BRM9_RS00285, BRM9_RS00290, BRM9_RS00295, BRM9_RS00300, BRM9_RS01700, BRM9_RS01705, BRM9_RS01710, dmpI1, BRM9_RS01720, BRM9_RS01725, BRM9_RS02395, lysN, BRM9_RS02405, BRM9_RS02410, BRM9_RS02415, BRM9_RS07985, BRM9_RS07990, BRM9_RS07995, BRM9_RS08000, BRM9_RS08005
Mixed, incl. Flavoprotein-like superfamily, and Protein of unknown function DUF6448: BRM9_RS12655, BRM9_RS00275, BRM9_RS00280, BRM9_RS00285, BRM9_RS00290, BRM9_RS00295, BRM9_RS00300, BRM9_RS07985, BRM9_RS07990, BRM9_RS07995, BRM9_RS08000, BRM9_RS08005
Flavoprotein-like superfamily: BRM9_RS00275, BRM9_RS00280, BRM9_RS00285, BRM9_RS00290, BRM9_RS00295
Mixed, incl. Protein of unknown function DUF6448, and Deaminase activity: BRM9_RS07985, BRM9_RS07990, BRM9_RS07995, BRM9_RS08000, BRM9_RS08005
Mixed, incl. Nitroreductase, and Phospholipid methyltransferase: BRM9_RS01700, BRM9_RS01705, BRM9_RS01710, dmpI1, BRM9_RS01720, BRM9_RS01725, BRM9_RS02395, lysN, BRM9_RS02405, BRM9_RS02410, BRM9_RS02415
Nitroreductase, and Tautomerase enzyme: BRM9_RS01700, BRM9_RS01705, BRM9_RS01710, dmpI1, BRM9_RS01720, BRM9_RS01725
Mixed, incl. Phospholipid methyltransferase, and DNA-3-methyladenine glycosylase AlkA, N-terminal domain superfamily: BRM9_RS02395, lysN, BRM9_RS02405, BRM9_RS02410, BRM9_RS02415
Mixed, incl. Polyketide cyclase/dehydrase, and NADPH-dependent FMN reductase-like: BRM9_RS01170, BRM9_RS01180, BRM9_RS01185, BRM9_RS01190, BRM9_RS01195, BRM9_RS01200, BRM9_RS01205, BRM9_RS01210, BRM9_RS01215, BRM9_RS01220, BRM9_RS01225, BRM9_RS12105, BRM9_RS01235, BRM9_RS10270, BRM9_RS10275, BRM9_RS10370, BRM9_RS10650
Mixed, incl. Polyketide cyclase/dehydrase, and Cation transporter: BRM9_RS01170, BRM9_RS01180, BRM9_RS01185, BRM9_RS01190, BRM9_RS01195, BRM9_RS01200, BRM9_RS01205, BRM9_RS01210, BRM9_RS01215, BRM9_RS01220, BRM9_RS01225, BRM9_RS10370
Mixed, incl. L-2-amino-thiazoline-4-carboxylic acid hydrolase, and Fatty acid degradation: BRM9_RS01180, BRM9_RS01185, BRM9_RS01190, BRM9_RS01195, BRM9_RS01200, BRM9_RS01205
Mixed, incl. Ribonuclease P complex, and Protein kinase domain: rps11p, rps5p, BRM9_RS02585, rnp4, rnp3, BRM9_RS09755
Mixed, incl. Response to starvation, and Cupin domain: BRM9_RS12105, BRM9_RS01235, BRM9_RS10270, BRM9_RS10275, BRM9_RS10650
Mixed, incl. ELP3/YhcC, and Cyclophilin-like domain superfamily: BRM9_RS07470, BRM9_RS07475, BRM9_RS07480, BRM9_RS07490, BRM9_RS07495, BRM9_RS07500, BRM9_RS07510
Mixed, incl. DNA-binding HTH domain, TetR-type, and Activator of Hsp90 ATPase homolog 1-like protein: BRM9_RS00145, BRM9_RS00215, BRM9_RS00225, BRM9_RS00230, BRM9_RS00235, BRM9_RS02140, BRM9_RS02650, BRM9_RS02655, BRM9_RS06125, BRM9_RS06130, BRM9_RS06135, BRM9_RS06140, BRM9_RS12880, BRM9_RS07195, BRM9_RS07200, BRM9_RS07205, BRM9_RS07360, BRM9_RS07485, BRM9_RS08010, BRM9_RS08015, BRM9_RS09790, mftR, BRM9_RS10280, BRM9_RS12330, BRM9_RS10290, BRM9_RS12335, BRM9_RS10300, BRM9_RS10305, BRM9_RS10310, BRM9_RS10350, BRM9_RS10360, BRM9_RS10865, BRM9_RS11845, BRM9_RS12375
Mixed, incl. DNA-binding HTH domain, TetR-type, and AI-2E family transporter: BRM9_RS00145, BRM9_RS00215, BRM9_RS00225, BRM9_RS00230, BRM9_RS00235, BRM9_RS02140, BRM9_RS02650, BRM9_RS02655, BRM9_RS06125, BRM9_RS06130, BRM9_RS06135, BRM9_RS06140, BRM9_RS07360, BRM9_RS07485, mftR, BRM9_RS10280, BRM9_RS12330, BRM9_RS10290, BRM9_RS12335, BRM9_RS10300, BRM9_RS10305, BRM9_RS10310, BRM9_RS10350, BRM9_RS10865
Mixed, incl. DNA-binding HTH domain, TetR-type, and AI-2E family transporter: BRM9_RS00145, BRM9_RS02140, BRM9_RS02650, BRM9_RS02655, BRM9_RS07360, BRM9_RS07485, mftR, BRM9_RS10280, BRM9_RS12330, BRM9_RS10290, BRM9_RS12335, BRM9_RS10300, BRM9_RS10305, BRM9_RS10310, BRM9_RS10350, BRM9_RS10865
Tetracyclin repressor-like, C-terminal domain superfamily: BRM9_RS02140, BRM9_RS07360, BRM9_RS07485, mftR, BRM9_RS10310, BRM9_RS10865
Mixed, incl. AI-2E family transporter, and Phospholipid methyltransferase: BRM9_RS10280, BRM9_RS12330, BRM9_RS10290, BRM9_RS12335, BRM9_RS10300, BRM9_RS10305
Activator of Hsp90 ATPase homolog 1-like protein, and Glyoxalase/Bleomycin resistance protein/Dihydroxybiphenyl dioxygenase: BRM9_RS12880, BRM9_RS07195, BRM9_RS07200, BRM9_RS07205, BRM9_RS09790, BRM9_RS10360
Mixed, incl. Iron ion binding, and Host cell: BRM9_RS00240, BRM9_RS00245, BRM9_RS00250, BRM9_RS00260, BRM9_RS00265, cutA, BRM9_RS00810, BRM9_RS01480, BRM9_RS01485, BRM9_RS01490, BRM9_RS01495, BRM9_RS01500, BRM9_RS01505, BRM9_RS01510, BRM9_RS01515, BRM9_0305, BRM9_RS01525, BRM9_RS01530, BRM9_RS01535, BRM9_RS01540, BRM9_RS01550, fprA, BRM9_RS02445, BRM9_RS02645, BRM9_RS02785, aqpM, BRM9_RS03235, BRM9_RS03240, BRM9_RS12155, BRM9_RS04455, BRM9_RS04460, BRM9_RS04465, rbr, dfx, BRM9_RS05065, BRM9_RS05100, BRM9_RS05175, BRM9_RS05440, rd, BRM9_RS05450, BRM9_RS05455, BRM9_RS06490, BRM9_RS06495, BRM9_RS06500, BRM9_RS06505, BRM9_RS12870, hfoA2, BRM9_RS07525, BRM9_RS08800, BRM9_RS09680, BRM9_RS11720, BRM9_RS11725, fprA3
Mixed, incl. Iron ion binding, and Flavodoxin: BRM9_RS00240, BRM9_RS00245, BRM9_RS00250, BRM9_RS00260, BRM9_RS00265, cutA, BRM9_RS00810, fprA, BRM9_RS02445, BRM9_RS02645, aqpM, BRM9_RS03235, BRM9_RS03240, BRM9_RS12155, rbr, dfx, BRM9_RS05065, BRM9_RS05440, rd, BRM9_RS05450, BRM9_RS05455, hfoA2, BRM9_RS07525, BRM9_RS08800, BRM9_RS11720, BRM9_RS11725, fprA3
Mixed, incl. Iron ion binding, and Flavodoxin: cutA, BRM9_RS00810, fprA, BRM9_RS02445, BRM9_RS02645, rbr, dfx, BRM9_RS05065, BRM9_RS05440, rd, BRM9_RS05450, BRM9_RS05455, hfoA2, BRM9_RS07525, BRM9_RS08800, BRM9_RS11720, BRM9_RS11725, fprA3
